Gut microbiome atlas model msp_0320, a genome-scale metabolic model of unclassified Prevotella (metagenomic species pangenome msp_0320): subsystems with one or two reactions
The model file names no subsystems; reactions are grouped by the subsystem or pathway that their identifiers have in BiGG, VMH, KEGG or MetaCyc, so a group may be only a fragment of its pathway.

(aminomethyl)phosphonate degradation
- H2O + PPi -> 2 Phosphate + 2 H+ in the cytosol. Pyrophosphate phosphohydrolase (EC 3.6.1.1), no gene assigned.

pyruvate fermentation to acetate and lactate I
- NAD + CoA + Pyruvate -> NADH + CO2 + Acetyl-CoA in the cytosol. pyruvate:NAD+ 2-oxidoreductase (CoA-acetylating) (EC 1.2.4.1, 1.8.1.4, 2.3.1.12, 1.2.1.51), no gene assigned.

superoxide radicals degradation
- 2 O2- -> O2 + H2O2 in the cytosol. Superoxide:superoxide oxidoreductase (EC 1.15.1.1), no gene assigned.

glucose and glucose-1-phosphate degradation
- H2O + Glucose-1-phosphate -> Phosphate + D-Glucose + H+ in the cytosol. D-Glucose-1-phosphate phosphohydrolase (EC 3.1.3.10), no gene assigned.

D-Alanine metabolism
- L-Alanine <-> D-Alanine in the cytosol. L-Alanine racemase (EC 5.1.1.1), no gene assigned.
- ATP + 2 D-Alanine -> ADP + Phosphate + H+ + Ala-Ala in the cytosol. D-AlanineD-Alanine ligase (ADP-forming) (EC 6.3.2.4), no gene assigned.

superpathway of chorismate metabolism
- H2O + GTP -> Formate + H+ + 7,8-Dihydroneopterin 3'-triphosphate in the cytosol. GTP 7,8-8,9-dihydrolase (EC 3.5.4.16), no gene assigned.

S-methyl-5-thio-alpha-D-ribose 1-phosphate degradation II
- MTTL + O-Acetyl-L-homoserine -> Acetate + L-Methionine + H+ in the cytosol. O-Acetyl-L-homoserine acetate-lyase (adding methanethiol) (EC 2.5.1.49, 4.2.99.10), no gene assigned.

sorbitol biosynthesis II
- D-Glucose + D-Fructose -> Gluconolactone + Sorbitol in the cytosol. D-Glucose:D-fructose oxidoreductase (EC 1.1.99.28), no gene assigned.

beta-alanine biosynthesis II
- ATP + CoA + H+ + Propionate -> PPi + AMP + Propionyl-CoA in the cytosol. Propanoate:CoA ligase (AMP-forming) (EC 6.2.1.17, 6.2.1.1), no gene assigned.

glycerol degradation V
- Phosphoenolpyruvate + Glycerone -> Pyruvate + Glycerone-phosphate in the cytosol. Phosphoenolpyruvate:glycerone phosphotransferase (EC 2.7.1.121), no gene assigned.

Tyrosine metabolism
- H2O + 3-Fumarylpyruvate -> Pyruvate + H+ + Fumarate in the cytosol. 3-Fumarylpyruvate acylhydrolase (EC 3.7.1.5), no gene assigned.

succinoglycan biosynthesis
- UDP-galactose + Undecaprenylphosphate <-> UMP + alpha-D-Galactosyl-diphosphoundecaprenol in the cytosol. UDP galactose:undecaprenyl-phosphate galactose phosphotransferase (EC 2.7.8.6), no gene assigned.

L-idonate degradation
- NADH + H+ + 5-Dehydrogluconate -> NAD + GLCN in the cytosol. D-Gluconate:NAD+ 5-oxidoreductase (EC 1.1.1.69), no gene assigned.
- NADPH + H+ + 5-Dehydrogluconate -> NADP + GLCN in the cytosol. D-Gluconate:NADP+ 5-oxidoreductase (EC 1.1.1.69), no gene assigned.

sedoheptulose bisphosphate bypass
- ATP + Sedoheptulose7-phosphate -> ADP + Sedoheptulose 1,7-bisphosphate in the cytosol. ATP:Sedoheptulose 7-phosphate 1-phosphotransferase (EC 2.7.1.11), no gene assigned.

L-lysine biosynthesis I
- Pyruvate + L-Aspartate4-semialdehyde -> 2 H2O + H+ + Dihydrodipicolinate in the cytosol. L-Aspartate-4-semialdehyde hydro-lyase (adding pyruvate and (EC 4.2.1.52), no gene assigned.

L-carnitine degradation II
- NAD + Carnitine <-> NADH + H+ + 3-Dehydrocarnitine in the cytosol. Carnitine:NAD+ 3-oxidoreductase (EC 1.1.1.108), no gene assigned.

C5-Branched dibasic acid metabolism
- Succinyl-CoA + Itaconate <-> Succinate + Itaconyl-CoA in the cytosol. Succinyl-CoA:citramalate CoA-transferase (EC 2.8.3.7), no gene assigned.

glycocholate metabolism (bacteria)
- NADH + H+ + 3alpha,12alpha-Dihydroxy-7-oxo-5beta-cholanate -> NAD + Cholate in the cytosol. 3alpha,7alpha,12alpha-Trihydroxy-5beta-cholanate:NAD+ (EC 1.1.1.159), no gene assigned.

Penicillin and cephalosporin biosynthesis
- H2O + Cephalosporin C -> Acetate + H+ + Deacetylcephalosporin C in the cytosol. Cephalosporin-C acetylhdrolase (EC 3.1.1.41), no gene assigned.
- H2O + Penam -> H+ + Penicilloic acid in the cytosol. Penicillin hydrolase (EC 3.5.2.6), no gene assigned.

Lysine degradation
- Glycine + 4-Trimethylammoniobutanal <-> 3-Hydroxy-N6,N6,N6-trimethyl-L-lysine in the cytosol. 5,10-Methylenetetrahydrofolate:glycine hydroxymethyltransferase (EC 2.1.2.1, 4.1.2.-), no gene assigned.

superpathway of seleno-compound metabolism
- O-Acetyl-L-serine + Selenide <-> Acetate + H+ + Selenocysteine in the cytosol. O3-Acetyl-L-serine acetate-lyase (adding hydrogen sulfide) (EC 2.5.1.47), no gene assigned.

D-Arginine and D-ornithine metabolism
- H2O + NADP + 2,4-Diaminopentanoate <-> NADPH + NH3 + H+ + 2-Amino-4-oxopentanoate in the cytosol. D-threo-2,4-diaminopentanoate:NADP+ oxidoreductase(phosphorylating) (EC 1.2.1.12, 1.4.1.12), no gene assigned.

lactose degradation II
- H2O + 3-Ketolactose -> beta-D-Glucose + 3-Keto-beta-D-galactose in the cytosol. 3-Ketolactose galactohydrolase (EC 3.2.1.23), no gene assigned.

Selenocompound metabolism
- H2O + Selenocystathionine -> NH3 + Pyruvate + Selenohomocysteine in the cytosol. Selenocystathionine L-homocysteine-lyase (deaminating) (EC 4.4.1.8), no gene assigned.
- 3 NADPH + 3 H+ + Selenite -> 3 H2O + 3 NADP + Selenide in the cytosol. Hydrogen selenide:NADP+ oxidoreductase (EC 1.8.1.-), no gene assigned.

Phenylpropanoid biosynthesis
- H2O + beta-D-Glucosyl-2-coumarinate -> D-Glucose + 2-Coumarinate in the cytosol. beta-D-Glucosyl-2-coumarinate glucohydrolase (EC 3.2.1.21), no gene assigned.
- S-Adenosyl-L-methionine + 5-Hydroxyferuloyl-CoA <-> S-Adenosyl-homocysteine + H+ + Sinapoyl-CoA in the cytosol. S-adenosyl-L-methionine:caffeoyl-CoA 3-O-methyltransferase (EC 2.1.1.104), no gene assigned.

Chlorocyclohexane and chlorobenzene degradation
- NAD + 2,5-Dichloro-2,5-cyclohexadiene-1,4-diol -> NADH + H+ + 2,5-Dichlorohydroquinone in the cytosol. 2,5-dichloro-2,5-cyclohexadiene-1,4-diol:NAD+ oxidoreductase (EC 1.3.1.-), no gene assigned.
- H2O + Chloroacetic acid <-> H+ + Cl- + Glycolate in the cytosol. Chloroacetic acid halidohydrolase (EC 3.8.1.2, 3.8.1.3), no gene assigned.

Polycyclic aromatic hydrocarbon degradation
- NAD + Phthalate-4,5-cis-dihydrodiol -> NADH + H+ + 4,5-Dihydroxyphthalate in the cytosol. cis-4,5-dihydroxycyclohexa-1(6),2-diene-1,2-dicarboxylate:NAD+ (EC 1.3.1.64), no gene assigned.

Ethylbenzene degradation
- H2O + 2-Hydroxy-6-oxo-octa-2,4-dienoate -> H+ + Propionate + Oxopent-4-enoate in the cytosol. 2-Hydroxy-6-oxo-octa-2,4-dienoate acylhydrolase (EC 3.7.1.-), no gene assigned.

acetyl-CoA fermentation to butanoate II
- NADPH + H+ + Acetoacetyl-CoA -> NADP + 3-Hydroxybutanoyl-CoA in the cytosol. (S)-3-Hydroxybutanoyl-CoA:NADP+ oxidoreductase (EC 1.1.1.157), no gene assigned.

Butirosin and neomycin biosynthesis
- NADH + FMN + H+ -> NAD + FMNH2 in the cytosol. FMNH2:NAD+ oxidoreductase (EC 1.5.1.29), no gene assigned.
- NADPH + FMN + H+ -> NADP + FMNH2 in the cytosol. FMNH2:NADP+ oxidoreductase (EC 1.5.1.29), no gene assigned.

Xylene degradation
- H2O + 2-Hydroxy-5-methyl-cis,cis-muconic semialdehyde -> Formate + H+ + 2-Hydroxy-cis-hex-2,4-dienoate in the cytosol. 2-Hydroxy-5-methyl-cis,cis-muconic-semialdehyde formylhydrolase (EC 3.7.1.9), no gene assigned.

Biosynthesis of ansamycins
- ribose-5-phosphate + Aminofructose 6-phosphate -> Sedoheptulose7-phosphate + Iminoerythrose 4-phosphate in the cytosol. sedoheptulose-7-phosphate:D-glyceraldehyde-3-phosphate (EC 2.2.1.1), no gene assigned.

Metabolism of xenobiotics by cytochrome P450
- NADP + 1,2-Dihydronaphthalene-1,2-diol -> NADPH + H+ + 1,2-Naphthalenediol in the cytosol. 1,2-Dihydronaphthalene-1,2-diol dehydrogenase (EC 1.3.1.20), no gene assigned.

Arachidonic acid metabolism
- 2 GSH + 5(S)-HPETE -> H2O + Oxidized glutathione + 5-HETE in the cytosol. Glutathione: 5-HPETE oxidoreductase (EC 1.11.1.9), no gene assigned.
- 2 GSH + 15(S)-HPETE -> H2O + Oxidized glutathione + 15(S)-HETE in the cytosol. Glutathione: 15-HPETE oxidoreductase (EC 1.11.1.9), no gene assigned.

colanic acid building blocks biosynthesis
- GDP-4-dehydro-D-rhamnose <-> GDP-4-keto-6-L-deoxygalactose in the cytosol. rxn04865 (EC 1.1.1.271), no gene assigned.

adenosylcobalamin biosynthesis II (aerobic)
- S-Adenosyl-homocysteine + H+ + Precorrin 2 -> S-Adenosyl-L-methionine + Precorrin 1 in the cytosol. S-adenosyl-L-methionine:precorrin-1 C-methyltransferase (EC 2.1.1.107), no gene assigned.
- S-Adenosyl-homocysteine + H+ + Precorrin 1 -> S-Adenosyl-L-methionine + UroporphyrinogenIII in the cytosol. S-adenosyl-L-methionine:uroporphyrinogen-III C-methyltransferase (EC 2.1.1.107), no gene assigned.

kojibiose degradation
- Phosphate + H+ + 2-alpha-D-Glucosyl-D-glucose <-> D-Glucose + beta-D-Glucose 1-phosphate in the cytosol. 2-alpha-D-glucosyl-D-glucose:phosphate beta-D-glucosyltransferase (EC 2.4.1.230), no gene assigned.

tetrahydropteridine recycling
- NAD + Tetrahydropteridine -> NADH + H+ + Dihydropteridine in the cytosol. 5,6,7,8-tetrahydropteridine:NADH+ oxidoreductase (EC 1.5.1.34), no gene assigned.
- NADP + Tetrahydropteridine -> NADPH + H+ + Dihydropteridine in the cytosol. 5,6,7,8-tetrahydropteridine:NADPH+ oxidoreductase (EC 1.5.1.34), no gene assigned.

long-chain fatty acid activation
- ATP + CoA + H+ + Myristic acid -> PPi + AMP + Myristoyl-CoA in the cytosol. fatty-acid--CoA ligase (tetradecanoate) (EC 6.2.1.3), no gene assigned.

N-Glycan biosynthesis
- GDP-mannose + Dolichyl phosphate <-> GDP + Dolichyl phosphate D-mannose in the cytosol. GDPmannose:dolichyl-phosphate O-beta-D-mannosyltransferase (EC 2.4.1.83), no gene assigned.

S-adenosyl-L-methionine cycle I
- S-Ribosylhomocysteine -> Homocysteine + 4-5-dihydroxy-2-3-pentanedione in the cytosol. S-(5-deoxy-D-ribos-5-yl)-L-homocysteine homocysteine-lyase (EC 4.4.1.21), no gene assigned.

Glycosphingolipid biosynthesis - ganglio series
- H2O + GM2 -> N-Acetyl-D-chondrosamine + GM3 in the cytosol. N-Acetyl-D-galactosaminyl-(N-acetylneuraminyl)-D-galactosyl-D- (EC 3.2.1.52), no gene assigned.

UREA CYCLE
- 2 ATP + NH3 + H2CO3 -> 2 ADP + Phosphate + H+ + Carbamoylphosphate in the cytosol. rxn07456 (EC 6.3.5.5), no gene assigned.

vancomycin resistance I
- H2O + Ala-Ala <-> 2 D-Alanine in the cytosol. D-Ala-D-Ala dipeptidase (EC 3.4.13.22, 3.4.17.14), no gene assigned.

Biosynthesis of unsaturated fatty acids
- NADPH + H+ + 3-Oxostearoyl-CoA -> NADP + 3-Hydroxystearoyl-CoA in the cytosol. rxn07573 (EC 1.1.1.-), no gene assigned.

enterobacterial common antigen biosynthesis
- UDP-N-acetylglucosamine + Undecaprenylphosphate <-> UMP + Undecaprenyl diphospho N-acetyl-glucosamine in the cytosol. UDP-N-acetylglucosamine:undecaprenylphosphate N-acetylglucosamine -1-phosphate transferase (EC 2.7.8.33), no gene assigned.

superpathway of cytosolic glycolysis (plants), pyruvate dehydrogenase and TCA cycle
- NAD + CoA + 2-Oxoglutarate -> NADH + CO2 + Succinyl-CoA in the cytosol. 2-Oxogluterate dehydrogenase (EC 1.2.4.2, 1.8.1.4, 2.3.1.61), no gene assigned.

superpathway of fatty acid biosynthesis II (plant)
- NADH + H+ + (2E)-Hexadecenoyl-[acp] -> NAD + Palmitoyl-ACP in the cytosol. enoyl-[acyl-carrier-protein] reductase (NADH) (n-C16:0) (EC 1.3.1.9), no gene assigned.

palmitate biosynthesis I (animals and fungi)
- NADPH + H+ + (2E)-Hexadecenoyl-[acp] -> NADP + Palmitoyl-ACP in the cytosol. enoyl-[acyl-carrier-protein] reductase (NADPH) (n-C16:0) (EC 1.3.1.10), no gene assigned.

superpathway of branched chain amino acid biosynthesis
- NADPH + H+ + 2-Aceto-2-hydroxybutanoate -> NADP + 2,3-Dihydroxy-3-methylvalerate in the cytosol. ketol-acid reductoisomerase (2-Acetolactate) (EC 1.1.1.86), no gene assigned.

spermine and spermidine degradation I
- Acetyl-CoA + Spermidine -> CoA + H+ + N1-Acetylspermidine in the cytosol. Spermidine acetyltransferase (EC 2.3.1.57), no gene assigned.

Flavone and flavonol biosynthesis
- H2O + Luteolin 7-O-[beta-D-glucuronosyl-(1->2)-beta-D-glucuronide]-4'-O-beta-D- glucuronide -> Glucuronate + Luteolin 7-O-beta-D-diglucuronide in the cytosol. beta-D-glucuronoside glucuronosohydrolase (EC 3.2.1.31), no gene assigned.

1,5-anhydrofructose degradation
- NADPH + H+ + 1,5-Anhydro-D-fructose -> NADP + 1,5-Anhydro-D-mannitol in the cytosol. 1,5-anhydro-D-mannitol:NADP+ oxidoreductase (EC 1.1.1.292), no gene assigned.

Retinol metabolism
- NADPH + H+ + Retinal -> NADP + Retinol in the cytosol. retinol: NADP+ oxidoreductase (EC 1.1.1.-, 1.1.1.300), no gene assigned.

Phosphonate and phosphinate metabolism
- Acetyl-CoA + Demethylphosphinothricin <-> CoA + N-Adpt in the cytosol. acetyl-CoA:demethylphosphinothricin N-acetyltransferase (EC 2.3.1.-, 2.3.1.183), no gene assigned.

ATP biosynthesis
- ADP [cytosol] + Phosphate [cytosol] + 4 H+ [extracellularC] -> H2O [cytosol] + ATP [cytosol] + 3 H+ [cytosol]. ATP synthase (four protons for one ATP) (periplasm) (EC 3.6.3.14, 7.1.2.2), no gene assigned.

L-leucine degradation I
- ADP + Phosphate + Isovaleryl-CoA -> ATP + CoA + Isovaleric acid in the cytosol. 4-Methyl-2-oxopentanoate:NAD+ oxidoreductase (EC 1.2.1.25), no gene assigned.